Pathway: Chloroalkane and chloroalkene degradation - Achromobacter pestifer
KEGG pathway apes00625
Organism: Achromobacter pestifer (Prokaryotes > Bacteria > Betaproteobacteria > Achromobacter)
The steps and any description are KEGG's general ones. This genome's genes are matched to them by orthology.
Class: Metabolism > Xenobiotics biodegradation and metabolism

## Reactions
  Chloroacetaldehyde => Chloroacetic acid. Chloroacetaldehyde + NAD+ + H2O <=> Chloroacetic acid + NADH + H+ (R05286, EC 1.2.1.3). Catalysed by aldehyde dehydrogenase (NAD+): FOC84_32720.
  Chloroacetic acid => Glycolate. Chloroacetic acid + H2O <=> Glycolate + Hydrochloric acid (R05287, EC 3.8.1.3). Catalysed by haloacetate dehalogenase: FOC84_14035.
  trans-3-Chloro-2-propene-1-ol => trans-3-Chloroallyl aldehyde. trans-3-Chloro-2-propene-1-ol + NAD+ <=> trans-3-Chloroallyl aldehyde + NADH + H+ (R05233, EC 1.1.1.1). Catalysed by S-(hydroxymethyl)glutathione dehydrogenase / alcohol dehydrogenase: FOC84_11460; alcohol dehydrogenase, propanol-preferring: adhP (FOC84_20900), FOC84_28955.
  trans-3-Chloroallyl aldehyde => trans-3-Chloroacrylic acid. trans-3-Chloroallyl aldehyde + H2O <=> trans-3-Chloroacrylic acid + 2 H+ (R05237, EC 1.2.1.3). Catalysed by aldehyde dehydrogenase (NAD+): FOC84_32720.
  cis-3-Chloro-2-propene-1-ol => cis-3-Chloroallyl aldehyde. cis-3-Chloro-2-propene-1-ol + NAD+ <=> cis-3-Chloroallyl aldehyde + NADH + H+ (R05234, EC 1.1.1.1). Catalysed by S-(hydroxymethyl)glutathione dehydrogenase / alcohol dehydrogenase: FOC84_11460; alcohol dehydrogenase, propanol-preferring: adhP, FOC84_28955.
  cis-3-Chloroallyl aldehyde => cis-3-Chloroacrylic acid. cis-3-Chloroallyl aldehyde + H2O <=> cis-3-Chloroacrylic acid + 2 H+ (R05238, EC 1.2.1.3). Catalysed by aldehyde dehydrogenase (NAD+): FOC84_32720.
